Pyruvate fermentation in Teredinibacter turnerae T7901

Class: Fermentation. Proteins placed by automatic annotation (unreviewed entries).

Sub-pathway: formate from pyruvate
Step 1 of 1: formate C-acetyltransferase (EC 2.3.1.54). Genes: pflB (TERTU_0382, C5BMB9)
  formate + acetyl-CoA = pyruvate + CoA [RHEA:11844]
